Organism: Zoysia japonica ssp. nagirizaki
Source: MapMan bin assignment (PLAZA 5.0)

Mercaptopyruvate sulfurtransferase (3):
Zjn_sc00037.1.g03820.1.sm.mkhc, Zjn_sc00088.1.g01650.1.sm.mkhc, Zjn_sc00105.1.g01510.1.sm.mkhc

Sulfur dioxygenase (1):
Zjn_sc00029.1.g01440.1.am.mkhc

Desulfhydrase (3):
Zjn_sc00005.1.g02790.1.am.mkhc, Zjn_sc00005.1.g02810.1.sm.mkhc, Zjn_sc00011.1.g08030.1.am.mkhc

MapMan bin: Amino acid metabolism > degradation > cysteine
Identifier: 4.2.6
Parent bin: Amino acid metabolism > degradation
Child terms with annotated genes: Amino acid metabolism > degradation > cysteine > mercaptopyruvate sulfurtransferase (3); Amino acid metabolism > degradation > cysteine > sulfur dioxygenase (1); Amino acid metabolism > degradation > cysteine > cysteine desulfhydrase (3)
